One subsystem of phaeogem Halopteris paniculata, a genome-scale metabolic model of Halopteris paniculata: 3 reactions and 4 genes.

reaction | equation | compartment | EC | gene rule | PMID
2-OCTAPRENYL-6-METHOXYPHENOL-HYDROX-RXN | 2-methoxy-6-(all-trans-octaprenyl)phenol + dioxygen + NADPH + H+ -> 2-methoxy-6-all trans-octaprenyl-1,4-benzoquinol + H2O + NADP+ | cytosol | - | H_paniculata_contig53989_12826_1 | -
2-Octaprenyl-6-methoxy-benzoquinol methylase | S-adenosyl-L-methionine + 2-methoxy-6-all trans-octaprenyl-1,4-benzoquinol -> H+ + S-adenosyl-L-homocysteine + 6-methoxy-3-methyl-2-all-trans-octaprenyl-1,4-benzoquinol | cytosol | - | H_paniculata_contig1251_1578_1 | -
Hydroxybenzoate octaprenyltransferase | all-trans-octaprenyl diphosphate + 4-Hydroxybenzoate -> 4-hydroxy-3-octaprenylbenzoate + diphosphate | cytosol | - | (H_paniculata_contig1813_4395_1) or (H_paniculata_contig6515_14362_1) | -

Subsystem: ubiquinol-8 biosynthesis (eukaryotic)